Pathway: Phenylalanine, tyrosine and tryptophan biosynthesis - Fervidicoccus fontis
KEGG pathway ffo00400
Organism: Fervidicoccus fontis (Prokaryotes > Archaea > Thermoproteota > Fervidicoccus)
Derived from the reference map by orthology, which does not show that the pathway is active here.
Class: Metabolism > Amino acid metabolism

## Reactions
- Phenylpyruvate <=> L-Phenylalanine. L-Phenylalanine + 2-Oxoglutarate <=> Phenylpyruvate + L-Glutamate (R00694, EC 2.6.1.1). Catalysed by aspartate aminotransferase: FFONT_0887.
- 3-(4-Hydroxyphenyl)pyruvate <=> L-Tyrosine. L-Tyrosine + 2-Oxoglutarate <=> 3-(4-Hydroxyphenyl)pyruvate + L-Glutamate (R00734, EC 2.6.1.1). Catalysed by aspartate aminotransferase: FFONT_0887.
